Dimethylallyl diphosphate biosynthesis in Clostridium cadaveris

Class: Isoprenoid biosynthesis. Proteins placed by automatic annotation (unreviewed entries).

Sub-pathway: dimethylallyl diphosphate from (2E)-4-hydroxy-3-methylbutenyl diphosphate
Step 1 of 1: 4-hydroxy-3-methylbut-2-enyl diphosphate reductase (EC 1.17.7.4). Genes: ispH (SAMN04487885_101191, A0A1I2J7T0)
  isopentenyl diphosphate + 2 oxidized [2Fe-2S]-[ferredoxin] + H2O = (2E)-4-hydroxy-3-methylbut-2-enyl diphosphate + 2 reduced [2Fe-2S]-[ferredoxin] + 2 H(+) [RHEA:24488]
  dimethylallyl diphosphate + 2 oxidized [2Fe-2S]-[ferredoxin] + H2O = (2E)-4-hydroxy-3-methylbut-2-enyl diphosphate + 2 reduced [2Fe-2S]-[ferredoxin] + 2 H(+) [RHEA:24825]
